A KEGG organism pathway
Organism: Hydrogenophaga taeniospiralis (Prokaryotes > Bacteria > Betaproteobacteria > Hydrogenophaga)
Genes are placed on KEGG's reference pathway by orthology. The organism may not use every step.

[Reactions]
  Anthranilate => Catechol. Anthranilate + Oxygen + NADH + H+ <=> Catechol + Ammonia + CO2 + NAD+ (R00823, EC 1.14.12.1). Catalysed by anthranilate 1,2-dioxygenase large subunit: KI616_03585; anthranilate 1,2-dioxygenase small subunit: KI616_03580.
  Anthranilate => Catechol. Anthranilate + Oxygen + NADPH + H+ <=> Catechol + Ammonia + CO2 + NADP+ (R00825, EC 1.14.12.1). Catalysed by anthranilate 1,2-dioxygenase large subunit: KI616_03585; anthranilate 1,2-dioxygenase small subunit: KI616_03580.
  Anthranilate => Anthraniloyl-CoA. ATP + Anthranilate + CoA <=> AMP + Diphosphate + Anthraniloyl-CoA (R00982, EC 6.2.1.32). Catalysed by 2-aminobenzoate-CoA ligase: KI616_23980.
  Anthraniloyl-CoA => 2-Amino-5-oxocyclohex-1-enecarbonyl-CoA. Anthraniloyl-CoA + Oxygen + 2 NADH + 2 H+ <=> 2-Amino-5-oxocyclohex-1-enecarbonyl-CoA + H2O + 2 NAD+ (R03998, EC 1.14.13.40). Catalysed by anthraniloyl-CoA monooxygenase: KI616_23960.
  Anthraniloyl-CoA => 2-Amino-5-oxocyclohex-1-enecarbonyl-CoA. Anthraniloyl-CoA + Oxygen + 2 NADPH + 2 H+ <=> 2-Amino-5-oxocyclohex-1-enecarbonyl-CoA + H2O + 2 NADP+ (R03999, EC 1.14.13.40). Catalysed by anthraniloyl-CoA monooxygenase: KI616_23960.
  Benzoyl phosphate => Benzoate. Benzoyl phosphate + H2O <=> Benzoate + Orthophosphate (R01421, EC 3.6.1.7). Catalysed by acylphosphatase: KI616_00035.
  Benzoate => Benzoyl-CoA. ATP + Benzoate + CoA <=> AMP + Diphosphate + Benzoyl-CoA (R01422, EC 6.2.1.25). Catalysed by benzoate-CoA ligase: KI616_07605.
  Vanillate => 3,4-Dihydroxybenzoate. Vanillate + Oxygen + NADH + H+ <=> 3,4-Dihydroxybenzoate + NAD+ + H2O + Formaldehyde (R05274, EC 1.14.13.82). Catalysed by vanillate monooxygenase: KI616_20740; vanillate monooxygenase ferredoxin subunit: KI616_20735.
  3,4-Dihydroxybenzoate => 4-Carboxy-2-hydroxymuconate semialdehyde. 3,4-Dihydroxybenzoate + Oxygen <=> 4-Carboxy-2-hydroxymuconate semialdehyde (R01632, EC 1.13.11.8). Catalysed by protocatechuate 4,5-dioxygenase, alpha chain: KI616_18040, ligA (KI616_18175); protocatechuate 4,5-dioxygenase, beta chain: KI616_18035, KI616_18170.
  (S)-Mandelate <=> (R)-Mandelate (R03791, EC 5.1.2.2). Catalysed by mandelate racemase: KI616_05955.
  4-Hydroxybenzaldehyde => 4-Hydroxybenzoate. 4-Hydroxybenzaldehyde + NAD+ + H2O <=> 4-Hydroxybenzoate + NADH + H+ (R01293, EC 1.2.1.28). Catalysed by benzaldehyde dehydrogenase (NAD): KI616_02470, KI616_20700, KI616_24720.
  Benzaldehyde => Benzoate. Benzaldehyde + NAD+ + H2O <=> Benzoate + NADH + H+ (R01419, EC 1.2.1.28). Catalysed by benzaldehyde dehydrogenase (NAD): KI616_02470, KI616_20700, KI616_24720.
  Phenol => Catechol. Phenol + Oxygen + NADPH + H+ <=> Catechol + NADP+ + H2O (R00815, EC 1.14.13.7). Catalysed by phenol 2-monooxygenase (NADPH): KI616_00115.
  Phenol => 4-Hydroxybenzoate. 4-Hydroxybenzoate <=> Phenol + CO2 (R01238, EC 4.1.1.61). Catalysed by flavin prenyltransferase: KI616_25740.
  Nitrobenzene => Catechol. Nitrobenzene + Oxygen + NADH + H+ <=> Catechol + Nitrite + NAD+ (R07706, EC 1.14.12.23). Catalysed by naphthalene 1,2-dioxygenase ferredoxin component: KI616_03145.
  Crotonoyl-CoA => (S)-3-Hydroxybutanoyl-CoA. (S)-3-Hydroxybutanoyl-CoA <=> Crotonoyl-CoA + H2O (R03026, EC 4.2.1.17). Catalysed by enoyl-CoA hydratase: KI616_04590.
  Benzamide => Benzoate. Benzamide + H2O <=> Benzoate + Ammonia (R05590, EC 3.5.1.4). Catalysed by amidase: KI616_03690, KI616_17040.
  3-O-Methylgallate => 2-Pyrone-4,6-dicarboxylate. 3-O-Methylgallate + Oxygen <=> 2-Pyrone-4,6-dicarboxylate + Methanol (R04280, EC 1.13.11.8). Catalysed by protocatechuate 4,5-dioxygenase, alpha chain: KI616_18040, ligA; protocatechuate 4,5-dioxygenase, beta chain: KI616_18035, KI616_18170.
  2-Pyrone-4,6-dicarboxylate => (1E)-4-Oxobut-1-ene-1,2,4-tricarboxylate. 2-Pyrone-4,6-dicarboxylate + H2O <=> (1E)-4-Oxobut-1-ene-1,2,4-tricarboxylate (R04277, EC 3.1.1.57). Catalysed by 2-pyrone-4,6-dicarboxylate lactonase: KI616_18180.
  Gallate => (1E)-4-Oxobut-1-ene-1,2,4-tricarboxylate. Gallate + Oxygen <=> (1E)-4-Oxobut-1-ene-1,2,4-tricarboxylate (R09565, EC 1.13.11.8). Catalysed by protocatechuate 4,5-dioxygenase, alpha chain: KI616_18040, ligA; protocatechuate 4,5-dioxygenase, beta chain: KI616_18035, KI616_18170.
  3-O-Methylgallate => 4-Carboxy-2-hydroxy-6-methoxy-6-oxohexa-2,4-dienoate. 3-O-Methylgallate + Oxygen <=> 4-Carboxy-2-hydroxy-6-methoxy-6-oxohexa-2,4-dienoate (R09272, EC 1.13.11.8). Catalysed by protocatechuate 4,5-dioxygenase, alpha chain: KI616_18040, ligA; protocatechuate 4,5-dioxygenase, beta chain: KI616_18035, KI616_18170.
  5,5'-Dehydrodivanillate => 2,2',3-Trihydroxy-3'-methoxy-5,5'-dicarboxybiphenyl. 5,5'-Dehydrodivanillate + Oxygen + NADPH + H+ <=> 2,2',3-Trihydroxy-3'-methoxy-5,5'-dicarboxybiphenyl + NADP+ + H2O + Formaldehyde (R09275). Catalysed by 5,5'-dehydrodivanillate O-demethylase oxygenase subunit: KI616_03470.
  2-Hydroxy-2-hydropyrone-4,6-dicarboxylate + NAD+ <=> 2-Pyrone-4,6-dicarboxylate + NADH + H+ (R04278, EC 1.1.1.312). Catalysed by 2-hydroxy-4-carboxymuconate semialdehyde hemiacetal dehydrogenase: KI616_18165.
  2-Hydroxy-2-hydropyrone-4,6-dicarboxylate + NADP+ <=> 2-Pyrone-4,6-dicarboxylate + NADPH + H+ (R04279, EC 1.1.1.312). Catalysed by 2-hydroxy-4-carboxymuconate semialdehyde hemiacetal dehydrogenase: KI616_18165.

The pathway described above: Aminobenzoate degradation - Hydrogenophaga taeniospiralis
KEGG pathway htn00627
Class: Metabolism > Xenobiotics biodegradation and metabolism
